5-phospho-alpha-D-ribose 1-diphosphate biosynthesis in Cercopithifilaria johnstoni

Class: Metabolic intermediate biosynthesis. Proteins placed by automatic annotation (unreviewed entries).

Other members. Genes: CJOHNSTONI_LOCUS5581 (A0A8J2QAA8)
